A KEGG organism pathway
Organism: Gallus gallus (chicken) (Eukaryotes > Animals > Birds > Galliformes)
Derived from the reference map by orthology, which does not show that the pathway is active here.

## Interactions and regulation (reference wiring, genes placed by orthology)
NFS1 activates MPST/TST.
MPST/TST activates MOCS3.
NFS1 activates MOCS3.
URM1 activates MOCS3.
MOCS2 binds MOCS3 and 101748752 [MOCS2A].

## Genes
NFS1 (419133): cysteine desulfurase, mitochondrial [K04487; EC 2.8.1.7]
MPST (418048): 3-mercaptopyruvate sulfurtransferase [K01011; EC 2.8.1.1, 2.8.1.2]
TST (418049): thiosulfate sulfurtransferase [K01011; EC 2.8.1.1, 2.8.1.2]
URM1 (417221): ubiquitin-related modifier 1 [K12161]
MOCS3 (769390): adenylyltransferase and sulfurtransferase MOCS3 [K11996; EC 2.7.7.80, 2.8.1.11]
CTU2 (415850): cytoplasmic tRNA 2-thiolation protein 2 isoform X2 [K14169]
101748752: molybdopterin synthase sulfur carrier subunit-like [K21232]
MOCS2 (427199): molybdopterin synthase catalytic subunit [K03635; EC 2.8.1.12]

Name of this pathway: Sulfur relay system - Gallus gallus (chicken)
KEGG pathway gga04122
Class: Genetic Information Processing > Folding, sorting and degradation

Ubiquitin and ubiquitin-like proteins (Ubls) are signalling messengers that control many cellular functions, such as cell proliferation, apoptosis, and DNA repair. It is suggested that Ub-protein modification evolved from prokaryotic sulfurtransfer systems. Molybdenum cofactor (Moco) and thiamin are sulfur-containing cofactors whose biosynthesis includes a key sulfur transfer step that uses unique sulfur carrier proteins, MoaD and ThiS. Ubiquitin, MoaD, and ThiS are all structurally related proteins whose C-termini are activated through adenylation by homologous E1-like enzymes. s2T biosynthesis may share similar chemistry with Moco and thiamin synthesis. In Saccharomyces cerevisiae, Urm1 and Uba4 function as part of a ubl protein conjugation system, though they have sequence homology to bacterial sulfur-transfer enzymes and the ability to function in sulfur transfer.
